Organism: Constantimarinum furrinae ALE3EI, genome GCF_014295415.1 (Bacteroidota); 3 of 8 orthologous groups of one pathway present.

- Rpe, Ribulose-5-phosphate 3-epimerase (COG0036; EC 5.1.3.1): ALE3EI_RS01680 (WP_186990199.1, 218 aa)
- RpiB, Ribose 5-phosphate isomerase B (COG0698; EC 5.3.1.6): ALE3EI_RS04725 (WP_186991367.1, 143 aa)
- TalB, Transaldolase (COG0176; EC 2.2.1.2): ALE3EI_RS13365 (WP_186989486.1, 217 aa)
Not found in this genome: Zwf (COG0364), Pgl (COG0363), Gnd (COG0362), RpiA (COG0120), TktA (COG0021)

Pathway or system: Pentose phosphate pathway.
